Organism: Oryza alta
Source: MapMan bin assignment (PLAZA 5.0)

Genes assigned to this bin (25):
GWHGAZTO000669, GWHGAZTO000911, GWHGAZTO005636, GWHGAZTO014410, GWHGAZTO022554, GWHGAZTO023786, GWHGAZTO027085, GWHGAZTO027087, GWHGAZTO027202, GWHGAZTO042247, GWHGAZTO042269, GWHGAZTO042276, GWHGAZTO042450, GWHGAZTO073971, GWHGAZTO076964, GWHGAZTO076966, GWHGAZTO077068, GWHGAZTO079637, GWHGAZTO084390, GWHGAZTO089916, GWHGAZTO089919, GWHGAZTO089920, GWHGAZTO089927, GWHGAZTO090143, GWHGAZTO092641

MapMan bin: Cell wall organisation > cell wall proteins > hydroxyproline-rich glycoprotein activities > arabinogalactan-protein activities > Xylogen-type arabinogalactan protein (XYP/XYLP)
Identifier: 21.4.1.1.4
Parent bin: Cell wall organisation > cell wall proteins > hydroxyproline-rich glycoprotein activities > arabinogalactan-protein activities
